Organism: Carica papaya
Source: MapMan bin assignment (PLAZA 5.0)

D-galactokinase (1):
Cpa.g.sc9.29

MapMan bin: Carbohydrate metabolism > galactose metabolism
Identifier: 3.7
Parent bin: Carbohydrate metabolism
Child terms with annotated genes: Carbohydrate metabolism > galactose metabolism > D-galactokinase (1)
